A KEGG organism pathway
Organism: Shewanella maritima (Prokaryotes > Bacteria > other Gammaproteobacteria > Shewanella)
Derived from the reference map by orthology, which does not show that the pathway is active here.

[Reactions]
- L-Selenocysteine => L-Alanine + Hydrogen selenide. L-Selenocysteine + Reduced acceptor <=> Hydrogen selenide + L-Alanine + Acceptor (R03599, EC 4.4.1.16). Catalysed by cysteine desulfurase / selenocysteine lyase: EXU30_14335.
- Hydrogen selenide => Selenophosphoric acid. ATP + Hydrogen selenide + H2O <=> AMP + Selenophosphoric acid + Orthophosphate (R03595, EC 2.7.9.3). Catalysed by selenide, water dikinase: selD (EXU30_14060).
- L-Seryl-tRNA(Sec) + Selenophosphoric acid => L-Selenocysteinyl-tRNA(Sec). L-Seryl-tRNA(Sec) + Selenophosphoric acid <=> L-Selenocysteinyl-tRNA(Sec) + Orthophosphate (R08219, EC 2.9.1.1). Catalysed by L-seryl-tRNA(Ser) seleniumtransferase: EXU30_14085.
- Selenate => Adenylyl selenate. ATP + Selenate <=> Diphosphate + Adenylyl selenate (R04929, EC 2.7.7.4). Catalysed by sulfate adenylyltransferase subunit 1: cysN (EXU30_03395); sulfate adenylyltransferase subunit 2: cysD (EXU30_03400).
- L-Selenocysteine => L-Selenocystathionine. O-Phosphorylhomoserine + L-Selenocysteine <=> L-Selenocystathionine + Orthophosphate (R04944, EC 2.5.1.48). Catalysed by cystathionine gamma-synthase: metB (EXU30_07180).
- L-Selenocystathionine => Selenohomocysteine. L-Selenocystathionine + H2O <=> Selenohomocysteine + Ammonia + Pyruvate (R04941, EC 4.4.1.13). Catalysed by cysteine-S-conjugate beta-lyase: EXU30_01455.
- Selenohomocysteine => L-Selenomethionine. Selenohomocysteine + 5-Methyltetrahydropteroyltri-L-glutamate <=> L-Selenomethionine + Tetrahydropteroyltri-L-glutamate (R09365, EC 2.1.1.13, 2.1.1.14). Catalysed by 5-methyltetrahydrofolate--homocysteine methyltransferase: metH (EXU30_15145); 5-methyltetrahydropteroyltriglutamate--homocysteine methyltransferase: metE (EXU30_04625).
- L-Selenomethionine => Methaneselenol. L-Selenomethionine + H2O <=> Methaneselenol + Ammonia + 2-Oxobutanoate (R04770, EC 4.4.1.11). Catalysed by methionine-gamma-lyase: megL (EXU30_02665).
- L-Selenomethionine => Selenomethionyl-tRNA(Met). ATP + L-Selenomethionine + tRNA(Met) <=> AMP + Diphosphate + Selenomethionyl-tRNA(Met) (R04773, EC 6.1.1.10). Catalysed by methionyl-tRNA synthetase: EXU30_19210.
- L-Selenocysteine => L-Selenocystathionine. O-Succinyl-L-homoserine + L-Selenocysteine <=> L-Selenocystathionine + Succinate (R04946, EC 2.5.1.48). Catalysed by cystathionine gamma-synthase: metB.
- Selenite => Hydrogen selenide. Hydrogen selenide + 3 NADP+ + 3 H2O <=> Selenite + 3 NADPH + 5 H+ (R03596, EC 1.8.1.9). Catalysed by thioredoxin reductase (NADPH): trxB (EXU30_19350).
- Methylselenic acid => Methaneselenol. 2 NADPH + 2 H+ + Methylselenic acid <=> 2 NADP+ + 2 H2O + Methaneselenol (R09372, EC 1.8.1.9). Catalysed by thioredoxin reductase (NADPH): trxB.

This pathway is Selenocompound metabolism - Shewanella maritima.
KEGG pathway smai00450
Class: Metabolism > Metabolism of other amino acids
